Organism: Cardamine hirsuta
Source: MapMan bin assignment (PLAZA 5.0)

Genes assigned to this bin (2):
- CARHR086440
- CARHR206600

MapMan bin: Protein homeostasis > ubiquitin-proteasome system > ubiquitin-fold protein deconjugation > ubiquitin deconjugation > UBP deubiquitinase activities > deubiquitinase (UBP12-13)
Identifier: 19.2.3.1.1.5
Parent bin: Protein homeostasis > ubiquitin-proteasome system > ubiquitin-fold protein deconjugation > ubiquitin deconjugation > UBP deubiquitinase activities
